Taurine and hypotaurine metabolism - Streptomyces albus
KEGG pathway sals00430
Organism: Streptomyces albus (Prokaryotes > Bacteria > Actinomycetota > Streptomyces)
Derived from the reference map by orthology, which does not show that the pathway is active here.
Class: Metabolism > Metabolism of other amino acids

[Phosphate acetyltransferase-acetate kinase pathway, acetyl-CoA => acetate (module M00579, complete in this genome)]
1) Acetyl-CoA <=> Acetyl phosphate. Acetyl-CoA + Orthophosphate <=> CoA + Acetyl phosphate (R00230, EC 2.3.1.8). Catalysed by phosphate acetyltransferase: SLNWT_1862.
2) Acetyl phosphate <=> Acetate. ATP + Acetate <=> ADP + Acetyl phosphate (R00315, EC 2.7.2.1). Catalysed by acetate kinase: SLNWT_1864.

[Further reactions]
- L-Cysteate => Taurine. L-Cysteate <=> Taurine + CO2 (R01682, EC 4.1.1.15). Catalysed by glutamate decarboxylase: SLNWT_2919, SLNWT_7191.
- 2-Oxoglutarate + Taurine => L-Glutamate + Sulfoacetaldehyde. Taurine + 2-Oxoglutarate <=> Sulfoacetaldehyde + L-Glutamate (R01684, EC 2.6.1.55). Catalysed by taurine---2-oxoglutarate transaminase: SLNWT_3122.
- L-Glutamate => 2-Oxoglutarate. L-Glutamate + NAD+ + H2O <=> 2-Oxoglutarate + Ammonia + NADH + H+ (R00243, EC 1.4.1.2). Catalysed by glutamate dehydrogenase: SLNWT_2539.
- Taurine => 5-L-Glutamyl-taurine. (5-L-Glutamyl)-peptide + Taurine <=> Peptide + 5-L-Glutamyl-taurine (R01687, EC 2.3.2.2). Catalysed by gamma-glutamyltranspeptidase / glutathione hydrolase: SLNWT_0506.
- L-Alanine <=> Pyruvate. L-Alanine + NAD+ + H2O <=> Pyruvate + Ammonia + NADH + H+ (R00396, EC 1.4.1.1). Catalysed by alanine dehydrogenase: SLNWT_6106.
- 3-Sulfino-L-alanine => Hypotaurine. 3-Sulfino-L-alanine <=> Hypotaurine + CO2 (R02466, EC 4.1.1.15). Catalysed by glutamate decarboxylase: SLNWT_2919, SLNWT_7191.

[Modules complete in this genome]
- Phosphate acetyltransferase-acetate kinase pathway, acetyl-CoA => acetate (M00579)
